MapMan bin: Amino acid metabolism > biosynthesis > pyruvate family > pyruvate-derived amino acids > leucine > isopropylmalate isomerase dimer > small subunit
Species: Galdieria sulphuraria
Database: MapMan bin assignment (Mercator4 X4, Ensembl Plants 39)
Identifier: 4.1.3.2.5.2.2
Parent bin: Amino acid metabolism > biosynthesis > pyruvate family > pyruvate-derived amino acids > leucine > isopropylmalate isomerase dimer

Genes assigned to this bin (1):
- Gasu_43500 (3-isopropylmalate dehydratase small subunit)
